Gluconeogenesis in Beauveria brongniartii RCEF 3172

Class: Carbohydrate biosynthesis. Proteins placed by automatic annotation (unreviewed entries).

Member: triose-phosphate isomerase (EC 5.3.1.1). Genes: BBO_08589 (A0A166XF79), BBO_02500 (A0A167HRK1)
  D-glyceraldehyde 3-phosphate = dihydroxyacetone phosphate [RHEA:18585]
Member: phosphoenolpyruvate carboxykinase (ATP) (EC 4.1.1.49). Genes: BBO_05029 (A0A167DGI3)
  oxaloacetate + ATP = phosphoenolpyruvate + ADP + CO2 [RHEA:18617]
Member: pyruvate carboxylase (EC 6.4.1.1). Genes: BBO_02448 (A0A167HQ98)
  hydrogencarbonate + pyruvate + ATP = oxaloacetate + ADP + phosphate + H(+) [RHEA:20844]
